Pyrimidine biosynthesis in Caballeronia insecticola RPE64

Genome GCF_000402035.1 (Betaproteobacteria); 10 of 10 orthologous groups present.

- PyrB, Asparta (COG0540; Hte carbamoyltransferase, catalytic subunit): BRPE64_RS10615 (WP_016346109.1, 345 aa), BRPE64_RS16040 (WP_051180492.1, 413 aa)
- PyrC, Dihydroorotase (COG0418; EC 3.5.2.3): BRPE64_RS01555 (WP_016344246.1, 356 aa)
- AllB, Dihydroorotase (COG0044; EC 3.5.2.3): BRPE64_RS10610 (WP_016346108.1, 425 aa), BRPE64_RS16020 (WP_016354509.1, 487 aa), BRPE64_RS24315 (WP_016347561.1, 503 aa)
- PyrD, Dihydroorotate dehydrogenase (COG0167; EC 1.3.5.2): BRPE64_RS07795 (WP_016345535.1, 340 aa), BRPE64_RS16010 (WP_016354507.1, 428 aa)
- PyrE, Orotate phosphoribosyltransferase (COG0461; EC 2.4.2.10): BRPE64_RS12655 (WP_016346511.1, 228 aa)
- PyrF, Orotidine-5'-phosphate decarboxylase (COG0284; EC 4.1.1.23): BRPE64_RS11285 (WP_016346249.1, 270 aa)
- Adk, Adenylate kinase (COG0563; EC 2.7.4.3): BRPE64_RS10800 (WP_016346149.1, 220 aa)
- PyrH, Uridylate kinase (COG0528; EC 2.7.4.22): BRPE64_RS05735 (WP_044041997.1, 237 aa)
- Ndk, Nucleoside diphosphate kinase (COG0105; EC 2.7.4.6): BRPE64_RS07610 (WP_016345499.1, 141 aa)
- PyrG, CTP synthase (UTP-ammonia lyase) (COG0504; EC 6.3.4.2): BRPE64_RS08755 (WP_016345724.1, 564 aa)
